Organism: Methylibium petroleiphilum PM1. Proteins placed by automatic annotation (unreviewed entries).

Member: acyl phosphate:glycerol-3-phosphate acyltransferase (EC 2.3.1.275). Genes: plsY (Mpe_A2760, A2SJH5)
  an acyl phosphate + sn-glycerol 3-phosphate = a 1-acyl-sn-glycero-3-phosphate + phosphate [RHEA:34075]

Pathway: phospholipid metabolism (lipid metabolism) in Methylibium petroleiphilum PM1.
